Pag.A06G001157.1.v3.1
Organism: Populus alba x Populus glandulosa

Receptors in cell-cell communication lists:
- Pag.B06G000524.1.v3.1: listed by PlantPhoneDB; from orthologs
- Pag.B06G000524.2.v3.1: listed by PlantPhoneDB; from orthologs
- Pag.B07G000717.1.v3.1: listed by PlantPhoneDB; from orthologs